# G0s2
Organism: Mus musculus (translated from human by orthology)
Evidence: text mining, prediction, high-throughput screens or automatic expansion of pathway diagrams; not curated as such by hand
Identifier: Q61585
Protein name: G0/G1 switch protein 2

Text-mined or predicted regulation:
Transcription factors without a cited paper, each regulates transcription of G0s2: Cebpa [ARACNe-GTEx, PAZAR, DoRothEA confidence D]; Ebf1, Ep300, Mef2a, Pax5 [ENCODE-distal]; Esr1 [ENCODE-proximal, PAZAR, DoRothEA confidence D]; Fos, Stat1 [PAZAR, DoRothEA confidence D]